Sphingolipid metabolism in Testicularia cyperi

Class: Lipid metabolism. Proteins placed by automatic annotation (unreviewed entries).

Other members. Genes: BCV70DRAFT_203238 (A0A317XFE7), BCV70DRAFT_227754 (A0A317XKR6)
